A KEGG organism pathway
Organism: Anopheles maculipalpis (Eukaryotes > Animals > Insects > Diptera)
The steps and any description are KEGG's general ones. This genome's genes are matched to them by orthology.
Only part of this genome's gene assignments is listed here.

## Genes
  126563092: NADPH-dependent 3-keto-steroid reductase Hsd3b5 [K00070; EC 1.1.1.145, 5.3.3.1]
  126565186: sepiapterin reductase-like [K00072; EC 1.1.1.153]
  Dhpr (126558950): dihydropteridine reductase [K00357; EC 1.5.1.34]
  ple (126561932): tyrosine 3-monooxygenase isoform X1 [K00501; EC 1.14.16.2]
  Pi3K92E (126567510): phosphatidylinositol 4,5-bisphosphate 3-kinase catalytic subunit beta isoform [K00922; EC 2.7.1.153]
  126557694: lipase 3-like [K01052; EC 3.1.1.13]
  126558153: lipase 3-like [K01052; EC 3.1.1.13]
  126558158: lipase 3-like [K01052; EC 3.1.1.13]
  126558175: lipase 3-like [K01052; EC 3.1.1.13]
  126558200: lipase 3-like [K01052; EC 3.1.1.13]
  126568227: lipase 3-like [K01052; EC 3.1.1.13]
  Pu (126562511): GTP cyclohydrolase 1 isoform X1 [K01495; EC 3.5.4.16]
  126564591: aromatic-L-amino-acid decarboxylase isoform X1 [K01593; EC 4.1.1.28, 4.1.1.105]
  purple (126565484): 6-pyruvoyl tetrahydrobiopterin synthase [K01737; EC 4.2.3.12, 4.1.2.50]
  Pi3K21B (126563530): phosphoinositide-3-kinase regulatory subunit alpha/beta/delta [K02649]
  126557098: protein kinase shaggy-like [K03083; EC 2.7.11.26]
  126557395: heat shock protein 70 A1-like [K03283]
  126561828: heat shock 70 kDa protein cognate 4-like [K03283]
  Dop2R (126559783): dopamine receptor D2 [K04145]
  Lgr1 (126556969): thyrotropin receptor [K04249]
  Dsor1 (126558190): dual specificity mitogen-activated protein kinase kinase dSOR1 [K04368; EC 2.7.12.2]
  rl (126564810): mitogen-activated protein kinase 1 [K04371; EC 2.7.11.24]
  hop (126563940): tyrosine-protein kinase hopscotch [K04447; EC 2.7.10.2]
  Jra (126562612): transcription factor AP-1 [K04448]
  Akt (126557571): RAC serine/threonine-protein kinase [K04456; EC 2.7.11.1]
  nej (126558859): histone lysine acetyltransferase CREBBP [K04498; EC 2.3.1.48]
  Med (126557174): mothers against decapentaplegic homolog 4 [K04501]
  Galphao (126562508): guanine nucleotide-binding protein G(o) subunit alpha [K04534]
  126560919: guanine nucleotide-binding protein subunit beta-1-like [K04536]
  Gbeta5 (126558432): guanine nucleotide-binding protein subunit beta-5 [K04539]
  Ggamma30A (126565725): guanine nucleotide-binding protein G(I)/G(S)/G(O) subunit gamma-13 [K04547]
  126562186: diuretic hormone receptor-like isoform X1 [K04578]
  Galphai (126562525): guanine nucleotide-binding protein G(i) subunit alpha [K04630]
  Galphas (126568282): guanine nucleotide-binding protein G(s) subunit alpha [K04632]
  Galphaq (126562523): guanine nucleotide-binding protein G(q) subunit alpha [K04634]
  sax (126561232): activin receptor type-1 [K04675; EC 2.7.11.30]
  Ca-alpha1T (126559624): voltage-dependent calcium channel T type alpha-1G [K04854]
  slo (126556793): potassium large conductance calcium-activated channel subfamily M alpha member 1 [K04936]
  Trpgamma (126563864): transient receptor potential-gamma protein [K04967]
  Lcch3 (126557396): gamma-aminobutyric acid receptor subunit beta-like [K05181]
  126562575: LOW QUALITY PROTEIN: glutamate receptor 1-like [K05199]
  Nmdar1 (126556953): glutamate receptor ionotropic, NMDA 1 [K05208]
  Nmdar2 (126568108): glutamate receptor ionotropic, NMDA 2B [K05210]
  126561131: glutamate receptor ionotropic, NMDA 3A [K05213]
  norpA (126556828): 1-phosphatidylinositol 4,5-bisphosphate phosphodiesterase isoform X1 [K05858; EC 3.1.4.11]
  Plc21C (126563840): 1-phosphatidylinositol 4,5-bisphosphate phosphodiesterase classes I and II isoform X1 [K05858; EC 3.1.4.11]
  CrebB (126558364): cyclic AMP-responsive element-binding protein 1 [K05870]
  HDAC1 (126562134): histone deacetylase HDAC1 [K06067; EC 3.5.1.98]
  Hsl (126557057): hormone-sensitive lipase [K07188; EC 3.1.1.79]
  SREBP (126567351): sterol regulatory element-binding transcription factor 1 [K07197]
  Tor (126563728): serine/threonine-protein kinase Tor [K07203; EC 2.7.11.1]
  126568206: tubulin beta-1 chain [K07375]
  rut (126560653): Ca(2+)/calmodulin-responsive adenylate cyclase [K08041; EC 4.6.1.1]
  Adcy2 (126568775): adenylate cyclase type 2 isoform X1 [K08042; EC 4.6.1.1]
  Ac3 (126563912): adenylate cyclase type 3 [K08043; EC 4.6.1.1]
  Adcy8 (126559659): adenylyl cyclase 78C [K08048; EC 4.6.1.1]
  Ac13E (126563278): adenylate cyclase type 9 [K08049; EC 4.6.1.1]
  kar (126564498): MFS transporter, MCT family, solute carrier family 16 (monocarboxylic acid transporters), member 10 [K08187]
  Hr38 (126563959): nuclear receptor subfamily 4 group A member 2 [K08558]
  126557695: GATA-binding protein 4 [K09183]
  126557732: homeobox protein Nkx-2.1 [K09342]
  Lim3 (126564452): LIM homeobox protein 3/4 [K09374]
  126564640: forkhead box protein L [K09405]
  126568314: G1/S-specific cyclin-D2 [K10151]
  126565292: estradiol 17-beta-dehydrogenase 8 [K13370; EC 1.1.1.62, 1.1.1.239]
  Duox (126563819): dual oxidase [K13411; EC 1.6.3.1, 1.11.1.-]
  put (126557281): activin receptor type-2A [K13596; EC 2.7.11.30]
  Snmp1 (126557652): sensory neuron membrane protein 1 [K13885]
  dsb (126561872): lysosome membrane protein 2 [K13885]
  126562067: scavenger receptor class B member 1-like [K13885]
  MED14 (126561331): mediator of RNA polymerase II transcription subunit 14 [K15156]
  126564338: insulin-like growth factor-binding protein complex acid labile subunit [K17256]
  126567914: lactotransferrin [K17283; EC 3.4.21.-]
  126557218: GATA-binding factor 3-like [K17894]
  Actbeta (126558980): inhibin beta B chain [K22687]
  Smox (126564525): mothers against decapentaplegic homolog 3 [K23605]

Name of this pathway: map04900 - Anopheles maculipalpis
KEGG pathway amap04900
